# Glycosaminoglycan biosynthesis - heparan sulfate / heparin - Panthera pardus (leopard)
KEGG pathway ppad00534
Organism: Panthera pardus (leopard) (Eukaryotes > Animals > Mammals > Carnivora)
The steps and any description are KEGG's general ones. This genome's genes are matched to them by orthology.
Class: Metabolism > Glycan biosynthesis and metabolism

## Glycosaminoglycan biosynthesis, linkage tetrasaccharide (module M00057, complete in this genome)
1) [Protein]-L-serine => (Xyl)1 (Ser)1. UDP-D-xylose + [Protein]-L-serine <=> UDP + G00154 (R05925, EC 2.4.2.26). Catalysed by protein xylosyltransferase: XYLT2 (109247296), XYLT1 (109278382).
2) (Xyl)1 (Ser)1 => (Gal)1 (Xyl)1 (Ser)1. UDP-D-galactose + G00154 <=> UDP + G00155 (R05926, EC 2.4.1.133). Catalysed by xylosylprotein 4-beta-galactosyltransferase: B4GALT7 (109278935).
3) (Gal)1 (Xyl)1 (Ser)1 => (Gal)2 (Xyl)1 (Ser)1. UDP-D-galactose + G00155 <=> UDP + G00156 (R05927, EC 2.4.1.134). Catalysed by galactosylxylosylprotein 3-beta-galactosyltransferase: B3GALT6 (109273914).
4) (Gal)2 (Xyl)1 (Ser)1 => (Gal)2 (GlcA)1 (Xyl)1 (Ser)1. UDP-D-glucuronate + G00156 <=> UDP + G00157 (R05928, EC 2.4.1.135). Catalysed by galactosylgalactosylxylosylprotein 3-beta-glucuronosyltransferase 3: B3GAT3 (109246589).

## Glycosaminoglycan biosynthesis, heparan sulfate backbone (module M00059, complete in this genome)
1) (Gal)2 (GlcA)1 (Xyl)1 (Ser)1 => (Gal)2 (GlcA)1 (GlcNAc)1 (Xyl)1 (Ser)1. UDP-N-acetyl-D-glucosamine + G00157 <=> UDP + G00162 (R05930, EC 2.4.1.223). Catalysed by alpha-1,4-N-acetylglucosaminyltransferase EXTL2: EXTL2 (109271932); alpha-1,4-N-acetylglucosaminyltransferase EXTL3: EXTL3 (109262363).
2) (Gal)2 (GlcA)1 (GlcNAc)1 (Xyl)1 (Ser)1 => (Gal)2 (GlcA)2 (GlcNAc)1 (Xyl)1 (Ser)1. UDP-D-glucuronate + G00162 <=> UDP + G00163 (R05935, EC 2.4.1.225). Catalysed by glucuronyl/N-acetylglucosaminyl transferase EXT1: EXT1 (109273237); glucuronyl/N-acetylglucosaminyl transferase EXT2: EXT2 (109279210), EXT2 (109279211).
3) (Gal)2 (GlcA)2 (GlcNAc)1 (Xyl)1 (Ser)1 => (Gal)2 (GlcA)2 (GlcNAc)2 (Xyl)1 (Ser)1. UDP-N-acetyl-D-glucosamine + G00163 <=> UDP + G00164 (R05936, EC 2.4.1.224). Catalysed by alpha-1,4-N-acetylglucosaminyltransferase EXTL1: EXTL1 (109256806); alpha-1,4-N-acetylglucosaminyltransferase EXTL3: EXTL3.

## Further reactions
* G00164 + UDP-D-glucuronate <=> G00165 + UDP (R10138, EC 2.4.1.225). Catalysed by glucuronyl/N-acetylglucosaminyl transferase EXT1: EXT1; glucuronyl/N-acetylglucosaminyl transferase EXT2: EXT2.
* G00165 + UDP-N-acetyl-D-glucosamine <=> G13062 + UDP (R10139, EC 2.4.1.224). Catalysed by glucuronyl/N-acetylglucosaminyl transferase EXT1: EXT1; glucuronyl/N-acetylglucosaminyl transferase EXT2: EXT2.

## Other genes on the map
* HS3ST1 (109269655): heparan sulfate glucosamine 3-O-sulfotransferase 1 [K01024; EC 2.8.2.23]
* GLCE (109262774): heparosan-N-sulfate-glucuronate 5-epimerase [K01793; EC 5.1.3.17]
* HS2ST1 (109246218): heparan sulfate 2-O-sulfotransferase 1 isoform X1 [K02513; EC 2.8.2.-]
* HS6ST1 (109278814): heparan-sulfate 6-O-sulfotransferase 1 [K02514; EC 2.8.2.-]
* NDST1 (109275961): bifunctional heparan sulfate N-deacetylase/N-sulfotransferase 1 [K02576; EC 3.5.1.-, 2.8.2.8]
* NDST2 (109264421): bifunctional heparan sulfate N-deacetylase/N-sulfotransferase 2 isoform X1 [K02577; EC 3.5.1.-, 2.8.2.8]
* NDST3 (109248590): bifunctional heparan sulfate N-deacetylase/N-sulfotransferase 3 [K02578; EC 3.5.1.-, 2.8.2.8]
* 109248522: bifunctional heparan sulfate N-deacetylase/N-sulfotransferase 4 isoform X1 [K02579; EC 3.5.1.-, 2.8.2.8]
* HS3ST2 (109255578): heparan sulfate glucosamine 3-O-sulfotransferase 2 [K07808; EC 2.8.2.29]
* 109245836: LOW QUALITY PROTEIN: heparan sulfate glucosamine 3-O-sulfotransferase 3B1-like [K07809; EC 2.8.2.30]
* HS6ST2 (109253737): heparan-sulfate 6-O-sulfotransferase 2 isoform X1 [K08102; EC 2.8.2.-]
* HS6ST3 (109264147): heparan-sulfate 6-O-sulfotransferase 3 [K08103; EC 2.8.2.-]
* HS3ST5 (109263574): heparan sulfate glucosamine 3-O-sulfotransferase 5 [K08104; EC 2.8.2.23]

## Modules complete in this genome
* Glycosaminoglycan biosynthesis, linkage tetrasaccharide (M00057)
* Glycosaminoglycan biosynthesis, heparan sulfate backbone (M00059)
